Methylglyoxal degradation in Aspergillus vadensis CBS 113365

Class: Secondary metabolite metabolism. Proteins placed by automatic annotation (unreviewed entries).

Sub-pathway: (R)-lactate from methylglyoxal
Step 1 of 2: lactoylglutathione lyase (EC 4.4.1.5). Genes: BO88DRAFT_406099 (A0A319B4P7)
  (R)-S-lactoylglutathione = methylglyoxal + glutathione [RHEA:19069]
Step 2 of 2: hydroxyacylglutathione hydrolase (EC 3.1.2.6). Genes: BO88DRAFT_441556 (A0A319BLB6)
  an S-(2-hydroxyacyl)glutathione + H2O = a 2-hydroxy carboxylate + glutathione + H(+) [RHEA:21864]
